Organism: Tripterygium wilfordii
Source: MapMan bin assignment (PLAZA 5.0)

Mitochondrial dehydrogenase complex (11):
TWI09G0619, TWI18G0358, TWI36G0355, TWI36G1465, TWI53G0927, TWI63G0563, TWI73G0221, TWI75G0715, TWI75G1207, TWI75G1287, TWI79G0801

MapMan bin: Cellular respiration > pyruvate oxidation
Identifier: 2.2
Parent bin: Cellular respiration
Child terms with annotated genes: Cellular respiration > pyruvate oxidation > mitochondrial pyruvate dehydrogenase complex (11)
